One subsystem of EMBL GEMs Cellulomonas bogoriensis 69B4 DSM 16987, a genome-scale metabolic model of Cellulomonas bogoriensis 69B4 DSM 16987: 15 reactions and 12 genes.
The model file names no subsystems; reactions are grouped by the subsystem or pathway that their identifiers have in BiGG, VMH, KEGG or MetaCyc, so a group may be only a fragment of its pathway.

reaction | equation | compartment | EC | gene rule | PMID
Acetolactate synthase | H+ + 2 Pyruvate → (S)-2-Acetolactate + CO2 | cytosol | 2.2.1.6 | WP_035056618.1 and WP_035056621.1 | -
Ketol-acid reductoisomerase (2,3-dihydroxy-3-methylbutanoate) | (R)-2,3-Dihydroxy-3-methylbutanoate + NADP+ ⇌ (S)-2-Acetolactate + H+ + NADPH | cytosol | 1.1.1.86 | WP_035056615.1 | -
Dihydroxy-acid dehydratase (2,3-dihydroxy-3-methylbutanoate) | (R)-2,3-Dihydroxy-3-methylbutanoate → 3-Methyl-2-oxobutanoate + H2O | cytosol | 4.2.1.9 | WP_035056624.1 | -
2-isopropylmalate synthase | 3-Methyl-2-oxobutanoate + Acetyl-CoA + H2O → 3-Carboxy-3-hydroxy-4-methylpentanoate + CoA + H+ | cytosol | 2.3.3.13 | WP_035056604.1 or WP_052104832.1 | -
2-isopropylmalate hydratase | 2-Isopropylmaleate + H2O ⇌ 3-Carboxy-3-hydroxy-4-methylpentanoate | cytosol | 4.2.1.33 | WP_035056562.1 and WP_035056565.1 | -
Valine transaminase | 2-Oxoglutarate + L-Valine ⇌ 3-Methyl-2-oxobutanoate + L-Glutamate | cytosol | 2.6.1.6 | WP_035056606.1 or WP_035058563.1 | -
Isoleucine transaminase | 2-Oxoglutarate + L-Isoleucine ⇌ (S)-3-Methyl-2-oxopentanoate + L-Glutamate | cytosol | 2.6.1.42 | WP_035056606.1 or WP_035058563.1 | -
Leucine transaminase | 2-Oxoglutarate + L-Leucine ⇌ 4-Methyl-2-oxopentanoate + L-Glutamate | cytosol | 2.6.1.67 | WP_035056606.1 or WP_035058563.1 | -
3-isopropylmalate dehydrogenase | 3-Carboxy-2-hydroxy-4-methylpentanoate + NAD+ → 3-Carboxy-4-methyl-2-oxopentanoate + H+ + NADH | cytosol | 1.1.1.85 | WP_035056609.1 | -
2-Oxo-4-methyl-3-carboxypentanoate decarboxylation | 3-Carboxy-4-methyl-2-oxopentanoate + H+ → 4-Methyl-2-oxopentanoate + CO2 | cytosol | 1.1.1.85 | none (spontaneous) | -
3-isopropylmalate dehydratase | 3-Carboxy-2-hydroxy-4-methylpentanoate ⇌ 2-Isopropylmaleate + H2O | cytosol | 4.2.1.33 | WP_035056562.1 and WP_035056565.1 | -
L-threonine deaminase | L-Threonine → 2-Oxobutanoate + Ammonium | cytosol | 4.3.1.19 | WP_084136971.1 | -
2-aceto-2-hydroxybutanoate synthase | 2-Oxobutanoate + H+ + Pyruvate → (S)-2-Aceto-2-hydroxybutanoate + CO2 | cytosol | 2.2.1.6 | - | -
Ketol-acid reductoisomerase (2-Acetolactate) | (S)-2-Aceto-2-hydroxybutanoate + H+ + NADPH ⇌ (R)-2,3-Dihydroxy-3-methylpentanoate + NADP+ | cytosol | 1.1.1.86 | WP_035056615.1 | -
Dihydroxy-acid dehydratase (2,3-dihydroxy-3-methylpentanoate) | (R)-2,3-Dihydroxy-3-methylpentanoate → (S)-3-Methyl-2-oxopentanoate + H2O | cytosol | 4.2.1.9 | - | -

Subsystem: Valine, leucine, and isoleucine metabolism